CTP biosynthesis via salvage pathway in Thomasclavelia cocleata

Class: Pyrimidine metabolism. Proteins placed by automatic annotation (unreviewed entries).

Sub-pathway: CTP from cytidine
Step 1 of 3: uridine/cytidine kinase (EC 2.7.1.48). Genes: udk (SAMN04489758_11045, A0A1I0EBL0)
  cytidine + ATP = CMP + ADP + H(+) [RHEA:24674]
  uridine + ATP = UMP + ADP + H(+) [RHEA:16825]
